Lipoprotein biosynthesis (diacylglyceryl transfer) in Peribacillus muralis

Class: Protein modification. Proteins placed by automatic annotation (unreviewed entries).

Member: phosphatidylglycerol--prolipoprotein diacylglyceryl transferase (EC 2.5.1.145). Genes: lgt (ABE28_022280, A0A1B3XV42)
  L-cysteinyl-[prolipoprotein] + a 1,2-diacyl-sn-glycero-3-phospho-(1'-sn-glycerol) = an S-1,2-diacyl-sn-glyceryl-L-cysteinyl-[prolipoprotein] + sn-glycerol 1-phosphate + H(+) [RHEA:56712]
